MapMan bin: Photosynthesis > photophosphorylation > chlororespiration > NADH dehydrogenase-like (NDH) complex > assembly and maintenance > assembly factor (PQL3)
Species: Spirodela polyrhiza
Database: MapMan bin assignment (PLAZA 5.0)
Identifier: 1.1.8.1.6.11
Parent bin: Photosynthesis > photophosphorylation > chlororespiration > NADH dehydrogenase-like (NDH) complex > assembly and maintenance

Genes assigned to this bin (1):
- Spipo11G0048600
